AGORA2 Streptococcus oralis subsp tigurinus 2425: Plant polysaccharide degradation
Organism: Streptococcus oralis subsp tigurinus 2425
3 reactions and 1 gene.

- H2O + Melibiose -> D-Galactose + D-glucose in the cytosol. a-galactosidase (melibiose) (EC 3.2.1.22), encoded by L697_RS13230.
- H2O + Stachyose <-> D-Galactose + Raffinose in the cytosol. a-galactosidase (stachyose) (EC 3.2.1.22), encoded by L697_RS13230.
- H2O + Raffinose -> D-Galactose + Sucrose in the cytosol. Raffinose galactohydrolase (EC 3.2.1.22), encoded by L697_RS13230.